# Citrate cycle (TCA cycle) - Photorhabdus laumondii subsp. laumondii TTO1
KEGG pathway plu00020
Organism: Photorhabdus laumondii subsp. laumondii TTO1 (Prokaryotes > Bacteria > Enterobacteria > Photorhabdus)
The steps and any description are KEGG's general ones. This genome's genes are matched to them by orthology.
Class: Metabolism > Carbohydrate metabolism

The citrate cycle (TCA cycle, Krebs cycle) is an important aerobic pathway for the final steps of the oxidation of carbohydrates and fatty acids. The cycle starts with acetyl-CoA, the activated form of acetate, derived from glycolysis and pyruvate oxidation for carbohydrates and from beta oxidation of fatty acids. The two-carbon acetyl group in acetyl-CoA is transferred to the four-carbon compound of oxaloacetate to form the six-carbon compound of citrate. In a series of reactions two carbons in citrate are oxidized to CO2 and the reaction pathway supplies NADH for use in the oxidative phosphorylation and other metabolic processes. The pathway also supplies important precursor metabolites including 2-oxoglutarate. At the end of the cycle the remaining four-carbon part is transformed back to oxaloacetate. According to the genome sequence data, many organisms seem to lack genes for the full cycle, but contain genes for specific segments.

## Citrate cycle (TCA cycle, Krebs cycle) (module M00009, complete in this genome)
1. Acetyl-CoA + Oxaloacetate <=> Citrate. Citrate + CoA <=> Acetyl-CoA + H2O + Oxaloacetate (R00351, EC 2.3.3.1). Catalysed by citrate synthase: gltA (plu1425), unnamed protein product (plu3138).
2. Citrate <=> Isocitrate. Citrate <=> cis-Aconitate + H2O (R01325, EC 4.2.1.3). Catalysed by aconitate hydratase: acnA (plu2432); aconitate hydratase 2 / 2-methylisocitrate dehydratase: acnB (plu3619). Then: Isocitrate <=> cis-Aconitate + H2O (R01900, EC 4.2.1.3). Catalysed by aconitate hydratase: acnA; aconitate hydratase 2 / 2-methylisocitrate dehydratase: acnB. Alternatively: Citrate <=> Isocitrate (R01324, EC 4.2.1.3). Catalysed by aconitate hydratase: acnA; aconitate hydratase 2 / 2-methylisocitrate dehydratase: acnB.
3. Isocitrate => 2-Oxoglutarate. Isocitrate + NADP+ <=> Oxalosuccinate + NADPH + H+ (R01899, EC 1.1.1.42). Catalysed by isocitrate dehydrogenase: icd (plu2801). Then: Oxalosuccinate <=> 2-Oxoglutarate + CO2 (R00268, EC 1.1.1.42). Catalysed by isocitrate dehydrogenase: icd. Alternatively: Isocitrate + NADP+ <=> 2-Oxoglutarate + CO2 + NADPH + H+ (R00267, EC 1.1.1.42). Catalysed by isocitrate dehydrogenase: icd.
4. 2-Oxoglutarate + Enzyme N6-(lipoyl)lysine => [Dihydrolipoyllysine-residue succinyltransferase] S-succinyldihydrolipoyllysine. 2-Oxoglutarate + Thiamin diphosphate <=> 3-Carboxy-1-hydroxypropyl-ThPP + CO2 (R00621, EC 1.2.4.2). Catalysed by 2-oxoglutarate dehydrogenase E1 component: sucA (plu1430). Then: 3-Carboxy-1-hydroxypropyl-ThPP + Enzyme N6-(lipoyl)lysine <=> [Dihydrolipoyllysine-residue succinyltransferase] S-succinyldihydrolipoyllysine + Thiamin diphosphate (R03316, EC 1.2.4.2). Catalysed by 2-oxoglutarate dehydrogenase E1 component: sucA. Alternatively: 2-Oxoglutarate + Enzyme N6-(lipoyl)lysine <=> [Dihydrolipoyllysine-residue succinyltransferase] S-succinyldihydrolipoyllysine + CO2 (R01700, EC 1.2.4.2). Catalysed by 2-oxoglutarate dehydrogenase E1 component: sucA.
5. [Dihydrolipoyllysine-residue succinyltransferase] S-succinyldihydrolipoyllysine <=> Succinyl-CoA + Enzyme N6-(dihydrolipoyl)lysine. Succinyl-CoA + Enzyme N6-(dihydrolipoyl)lysine <=> CoA + [Dihydrolipoyllysine-residue succinyltransferase] S-succinyldihydrolipoyllysine (R02570, EC 2.3.1.61). Catalysed by 2-oxoglutarate dehydrogenase E2 component (dihydrolipoamide succinyltransferase): sucB (plu1431).
6. Enzyme N6-(dihydrolipoyl)lysine <=> Enzyme N6-(lipoyl)lysine. Enzyme N6-(dihydrolipoyl)lysine + NAD+ <=> Enzyme N6-(lipoyl)lysine + NADH + H+ (R07618, EC 1.8.1.4). Catalysed by dihydrolipoyl dehydrogenase: lpdA (plu3621).
7. Succinyl-CoA <=> Succinate. ATP + Succinate + CoA <=> ADP + Orthophosphate + Succinyl-CoA (R00405, EC 6.2.1.5). Catalysed by succinyl-CoA synthetase alpha subunit: sucD (plu1433); succinyl-CoA synthetase beta subunit: sucC (plu1432).
8. Succinate <=> Fumarate. Quinone + Succinate <=> Hydroquinone + Fumarate (R02164, EC 1.3.5.1). Catalysed by succinate dehydrogenase flavoprotein subunit: sdhA (plu1428); succinate dehydrogenase iron-sulfur subunit: sdhB (plu1429); succinate dehydrogenase cytochrome b subunit: sdhC (plu1426); succinate dehydrogenase membrane anchor subunit: sdhD (plu1427); succinate dehydrogenase flavoprotein subunit: frdA (plu4124); succinate dehydrogenase iron-sulfur subunit: frdB (plu4125); succinate dehydrogenase subunit C: frdC (plu4126); succinate dehydrogenase subunit D: frdD (plu4127).
9. Fumarate <=> (S)-Malate. (S)-Malate <=> Fumarate + H2O (R01082, EC 4.2.1.2). Catalysed by fumarate hydratase, class II: fumC (plu2359).
10. (S)-Malate <=> Oxaloacetate. (S)-Malate + NAD+ <=> Oxaloacetate + NADH + H+ (R00342, EC 1.1.1.37). Catalysed by malate dehydrogenase: mdh (plu4547).

## Pyruvate oxidation, pyruvate => acetyl-CoA (module M00307, complete in this genome)
1. Pyruvate + Thiamin diphosphate => 2-(alpha-Hydroxyethyl)thiamine diphosphate. Pyruvate + Thiamin diphosphate <=> 2-(alpha-Hydroxyethyl)thiamine diphosphate + CO2 (R00014, EC 1.2.4.1). Catalysed by pyruvate dehydrogenase E1 component: aceE (plu3623).
2. 2-(alpha-Hydroxyethyl)thiamine diphosphate + Enzyme N6-(lipoyl)lysine <=> [Dihydrolipoyllysine-residue acetyltransferase] S-acetyldihydrolipoyllysine + Thiamin diphosphate (R03270, EC 1.2.4.1). Catalysed by pyruvate dehydrogenase E1 component: aceE.
3. [Dihydrolipoyllysine-residue acetyltransferase] S-acetyldihydrolipoyllysine <=> Acetyl-CoA + Enzyme N6-(dihydrolipoyl)lysine. Acetyl-CoA + Enzyme N6-(dihydrolipoyl)lysine <=> CoA + [Dihydrolipoyllysine-residue acetyltransferase] S-acetyldihydrolipoyllysine (R02569, EC 2.3.1.12). Catalysed by pyruvate dehydrogenase E2 component (dihydrolipoyllysine-residue acetyltransferase): aceF (plu3622).
- Alternative to steps 1-3: Pyruvate => Acetyl-CoA. Pyruvate + CoA + NAD+ <=> Acetyl-CoA + CO2 + NADH + H+ (R00209, EC 1.2.1.104). Catalysed by pyruvate dehydrogenase E1 component: aceE; dihydrolipoyl dehydrogenase: lpdA; pyruvate dehydrogenase E2 component (dihydrolipoyllysine-residue acetyltransferase): aceF.
4. Enzyme N6-(dihydrolipoyl)lysine <=> Enzyme N6-(lipoyl)lysine. Reaction R07618 (lpdA), as in step 6 of module M00009.

## Further reactions
- Oxaloacetate => Phosphoenolpyruvate. ATP + Oxaloacetate <=> ADP + Phosphoenolpyruvate + CO2 (R00341, EC 4.1.1.49). Catalysed by phosphoenolpyruvate carboxykinase (ATP): pckA (plu0100).

## Modules complete in this genome
- Citrate cycle, first carbon oxidation, oxaloacetate => 2-oxoglutarate (M00010)
- Citrate cycle, second carbon oxidation, 2-oxoglutarate => oxaloacetate (M00011)
- Gluconeogenesis, oxaloacetate => fructose-6P (M00003)
- Citrate cycle (TCA cycle, Krebs cycle) (M00009)
- Pyruvate oxidation, pyruvate => acetyl-CoA (M00307)
- Methylcitrate cycle (M00982)
